A KEGG organism pathway
Organism: Pteropus alecto (black flying fox) (Eukaryotes > Animals > Mammals > Chiroptera)
The steps and any description are KEGG's general ones. This genome's genes are matched to them by orthology.

Reaction sequence 1
(1) Uracil <=> 5,6-Dihydrouracil. 5,6-Dihydrouracil + NADP+ <=> Uracil + NADPH + H+ (R00978, EC 1.3.1.2). Catalysed by dihydropyrimidine dehydrogenase (NADP+): DPYD (102878429).
(2) 5,6-Dihydrouracil <=> 3-Ureidopropionate. 5,6-Dihydrouracil + H2O <=> 3-Ureidopropionate (R02269, EC 3.5.2.2). Catalysed by dihydropyrimidinase: DPYS (102894079).
(3) 3-Ureidopropionate <=> beta-Alanine. 3-Ureidopropionate + H2O <=> beta-Alanine + CO2 + Ammonia (R00905, EC 3.5.1.6). Catalysed by beta-ureidopropionase: UPB1 (102896931).
(4) New starting compound: Thymine => (R)-5,6-Dihydrothymine. (R)-5,6-Dihydrothymine + NADP+ <=> Thymine + NADPH + H+ (R01415, EC 1.3.1.2). Catalysed by dihydropyrimidine dehydrogenase (NADP+): DPYD.
(5) (R)-5,6-Dihydrothymine => (R)-3-Ureidoisobutyrate. (R)-5,6-Dihydrothymine + H2O <=> (R)-3-Ureidoisobutyrate (R03055, EC 3.5.2.2). Catalysed by dihydropyrimidinase: DPYS.
(6) (R)-3-Ureidoisobutyrate => (R)-3-Amino-2-methylpropanoate. (R)-3-Ureidoisobutyrate + H2O <=> (R)-3-Amino-2-methylpropanoate + CO2 + Ammonia (R04666, EC 3.5.1.6). Catalysed by beta-ureidopropionase: UPB1.

Reaction sequence 2 (genes listed for only part of it)
(1) Propanoyl-CoA <=> Propenoyl-CoA. Electron-transferring flavoprotein + Propanoyl-CoA <=> Reduced electron-transferring flavoprotein + Propenoyl-CoA (R04432, EC 1.3.8.1). Catalysed by butyryl-CoA dehydrogenase: ACADS (102891595). Alternatively: Propanoyl-CoA + Oxygen <=> Propenoyl-CoA + Hydrogen peroxide (R12356, EC 1.3.3.6). Catalysed by acyl-CoA oxidase: ACOX3 (102892373), ACOX1 (102896015).
(2) Propenoyl-CoA <=> 3-Hydroxypropionyl-CoA. 3-Hydroxypropionyl-CoA <=> Propenoyl-CoA + H2O (R03045, EC 4.2.1.17). Catalysed by enoyl-CoA hydratase: ECHS1 (102884409); enoyl-CoA hydratase / 3-hydroxyacyl-CoA dehydrogenase / 3,2-trans-enoyl-CoA isomerase: EHHADH (102880064); enoyl-CoA hydratase / long-chain 3-hydroxyacyl-CoA dehydrogenase: HADHA (102889313).
(3) 3-Hydroxypropionyl-CoA <=> 3-Hydroxypropanoate. 3-Hydroxypropanoate + CoA <=> 3-Hydroxypropionyl-CoA + H2O (R03158, EC 3.1.2.4). Catalysed by 3-hydroxyisobutyryl-CoA hydrolase: HIBCH (102885205).
(4) 3-Hydroxypropanoate <=> 3-Oxopropanoate. Reaction R01608. No gene is listed for this step.
(5) 3-Oxopropanoate => Acetyl-CoA. 3-Oxopropanoate + CoA + NAD+ <=> Acetyl-CoA + CO2 + NADH + H+ (R00705, EC 1.2.1.18, 1.2.1.27). Catalysed by malonate-semialdehyde dehydrogenase (acetylating) / methylmalonate-semialdehyde dehydrogenase: ALDH6A1 (102886549). Alternatively: 3-Oxopropanoate + CoA + NADP+ <=> Acetyl-CoA + CO2 + NADPH + H+ (R00706, EC 1.2.1.18). Catalysed by malonate-semialdehyde dehydrogenase (acetylating) / methylmalonate-semialdehyde dehydrogenase: ALDH6A1.

Further reactions
* beta-Alanine <=> 3-Oxopropanoate. beta-Alanine + 2-Oxoglutarate <=> 3-Oxopropanoate + L-Glutamate (R00908, EC 2.6.1.19). Catalysed by 4-aminobutyrate aminotransferase / (S)-3-amino-2-methylpropionate transaminase: ABAT (102898682).
* beta-Alanine <=> beta-Alanyl-L-lysine. ATP + L-Lysine + beta-Alanine <=> ADP + Orthophosphate + beta-Alanyl-L-lysine (R00910, EC 6.3.2.11). Catalysed by carnosine synthase: CARNS1 (102891454).
* beta-Alanine => beta-Alanyl-L-arginine. ATP + L-Arginine + beta-Alanine <=> ADP + Orthophosphate + beta-Alanyl-L-arginine (R00912, EC 6.3.2.11). Catalysed by carnosine synthase: CARNS1.
* beta-Alanine => Carnosine. ATP + L-Histidine + beta-Alanine <=> ADP + Orthophosphate + Carnosine (R01164, EC 6.3.2.11). Catalysed by carnosine synthase: CARNS1.
* Carnosine => beta-Alanine + L-Histidine. Carnosine + H2O <=> beta-Alanine + L-Histidine (R01166, EC 3.4.13.18, 3.4.13.20). Catalysed by beta-Ala-His dipeptidase: CNDP1 (102890418); cytosolic nonspecific dipeptidase: CNDP2 (102880342).
* beta-Alanine => beta-Alanyl-N(pi)-methyl-L-histidine. ATP + N(pi)-Methyl-L-histidine + beta-Alanine <=> ADP + Orthophosphate + beta-Alanyl-N(pi)-methyl-L-histidine (R03286, EC 6.3.2.11). Catalysed by carnosine synthase: CARNS1.
* beta-Alanyl-N(pi)-methyl-L-histidine => beta-Alanine. beta-Alanyl-N(pi)-methyl-L-histidine + H2O <=> beta-Alanine + N(pi)-Methyl-L-histidine (R03288, EC 3.4.13.20). Catalysed by beta-Ala-His dipeptidase: CNDP1.
* L-Aspartate => beta-Alanine. L-Aspartate <=> beta-Alanine + CO2 (R00489, EC 4.1.1.11, 4.1.1.15). Catalysed by glutamate decarboxylase: GAD2 (102886472), GAD1 (102879608); sulfinoalanine decarboxylase / aspartate 1-decarboxylase: GADL1 (102881609), CSAD (102896743).
* Malonyl-CoA => Acetyl-CoA. Malonyl-CoA <=> Acetyl-CoA + CO2 (R00233, EC 4.1.1.9). Catalysed by malonyl-CoA decarboxylase: MLYCD (102896503).
* Spermine => Spermidine + 3-Aminopropanal. Spermine + Oxygen + H2O <=> Spermidine + 3-Aminopropanal + Hydrogen peroxide (R09076, EC 1.5.3.16). Catalysed by spermine oxidase: SMOX (102891646).
* 3-Aminopropanal => beta-Alanine. 3-Aminopropanal + NAD+ + H2O <=> beta-Alanine + NADH + H+ (R00904, EC 1.2.1.3, 1.2.1.5). Catalysed by aldehyde dehydrogenase (NAD+): ALDH2 (102881703), ALDH3A2 (102896089), ALDH1B1 (102884824), ALDH16A1 (102881757); aldehyde dehydrogenase (NAD(P)+): ALDH3B2 (102888323), ALDH3A1 (102889891), ALDH3B1 (102895234); aldehyde dehydrogenase family 9 member A1: ALDH9A1 (102890956); aldehyde dehydrogenase family 7 member A1: ALDH7A1 (102880590).
* 4-Aminobutyraldehyde => 4-Aminobutanoate. 4-Aminobutyraldehyde + NAD+ + H2O <=> 4-Aminobutanoate + NADH + H+ (R02549, EC 1.2.1.3). Catalysed by aldehyde dehydrogenase (NAD+): ALDH2, ALDH3A2, ALDH1B1, ALDH16A1; aldehyde dehydrogenase family 9 member A1: ALDH9A1; aldehyde dehydrogenase family 7 member A1: ALDH7A1.
* 1,3-Diaminopropane => 3-Aminopropanal. 1,3-Diaminopropane + Oxygen + H2O <=> 3-Aminopropanal + Ammonia + Hydrogen peroxide (R03139, EC 1.4.3.21). Catalysed by primary-amine oxidase: 102898390, AOC2 (102898638), 102897640.

Compounds on the reference map, across all species
Acetyl-CoA; L-Aspartate; Malonyl-CoA; beta-Alanine; Propanoyl-CoA; Uracil; L-Histidine; 3-Oxopropanoate; Spermidine; 4-Aminobutanoate; Malonate; Carnosine; 5,6-Dihydrouracil; 4-Aminobutyraldehyde; Spermine; Propynoate; Pantothenate; Propenoyl-CoA; 1,3-Diaminopropane; 3-Hydroxypropanoate; N-Acetyl-beta-alanine; beta-Alanyl-N(pi)-methyl-L-histidine; beta-Alanyl-CoA; 3-Ureidopropionate; D-4'-Phosphopantothenate; Quinolinate; beta-Alanyl-L-arginine; beta-Alanyl-L-lysine; 3-Aminopropanal; 3-Hydroxypropionyl-CoA; beta-Nitropropanoate; 3-Aminopropiononitrile

Name of this pathway: beta-Alanine metabolism - Pteropus alecto (black flying fox)
KEGG pathway pale00410
Class: Metabolism > Metabolism of other amino acids

Modules complete in this genome
* Pyrimidine degradation, uracil => beta-alanine, thymine => 3-aminoisobutanoate (M00046)

Related pathways
* Fatty acid biosynthesis; Pyrimidine metabolism; Alanine, aspartate and glutamate metabolism; Arginine and proline metabolism; Propanoate metabolism; Pantothenate and CoA biosynthesis
